Nucleotide Salvage Pathway in Phaeodactylibacter xiamenensis KD52
Subsystem of EMBL GEMs Phaeodactylibacter xiamenensis KD52, a genome-scale metabolic model of Phaeodactylibacter xiamenensis KD52. It holds 94 reactions and 49 genes.
The model file names no subsystems; reactions are grouped by the subsystem or pathway that their identifiers have in BiGG, VMH, KEGG or MetaCyc, so a group may be only a fragment of its pathway.

- AMP + ATP <=> 2 ADP in the cytosol. Adenylate kinase (EC 2.7.4.3), encoded by WP_044219794.1.
- AMP + GTP <=> ADP + GDP in the cytosol. Adentylate kinase (GTP) (EC 2.7.4.4), encoded by gmk or WP_044219794.1.
- 2 ATP + H+ => P1,P4-Bis(5'-adenosyl) tetraphosphate + Diphosphate in the cytosol. Ap4A synthetase (EC 2.7.7), encoded by WP_081968789.1.
- P1,P4-Bis(5'-adenosyl) tetraphosphate + H2O => 2 ADP + 2 H+ in the cytosol. Ap4A hydrolase (EC 3.6.1.41), no gene assigned.
- ATP + H+ + H2O => ITP + Ammonium in the cytosol. ATP amine hydrolysis (spontaneous) (EC 3.5.4.18), spontaneous (no gene).
- AMP + ITP <=> ADP + IDP in the cytosol. Adentylate kinase (ITP), encoded by WP_044219794.1.
- H2O + ITP => H+ + IDP + Phosphate in the cytosol. Nucleoside-triphosphatase (ITP) (EC 3.6.1.5), encoded by yjjX or rsgA.
- H2O + ITP => H+ + IMP + Diphosphate in the cytosol. Nucleoside triphosphate pyrophosphorylase (itp) (EC 3.6.1.8), encoded by WP_044223013.1 or WP_044228170.1.
- H2O + IMP => Inosine + Phosphate in the cytosol. 5'-nucleotidase (IMP) (EC 3.1.3.5), encoded by WP_044226430.1.
- Inosine + Phosphate <=> Hypoxanthine + Alpha-D-Ribose 1-phosphate in the cytosol. Purine-nucleoside phosphorylase (Inosine) (EC 2.4.2.15), encoded by WP_044218884.1.
- H2O + Hypoxanthine + Nicotinamide adenine dinucleotide => H+ + Nicotinamide adenine dinucleotide - reduced + Xanthine in the cytosol. Hypoxanthine dehydrogenase (EC 1.17.1.4), encoded by WP_044215909.1 or ACO08I_RS22995 or WP_044218002.1 or WP_052516518.1.
- Phosphate + Xanthosine <=> Alpha-D-Ribose 1-phosphate + Xanthine in the cytosol. Purine-nucleoside phosphorylase (Xanthosine) (EC 2.4.2.1), encoded by WP_044218884.1.
- Adenosine + Phosphate <=> Adenine + Alpha-D-Ribose 1-phosphate in the cytosol. Purine-nucleoside phosphorylase (Adenosine) (EC 2.4.2.1), encoded by WP_044218884.1.
- Adenine + 5-Phospho-alpha-D-ribose 1-diphosphate => AMP + Diphosphate in the cytosol. Adenine phosphoribosyltransferase (EC 2.4.2.8), encoded by WP_044220355.1.
- Deoxyadenosine + Phosphate <=> 2-Deoxy-D-ribose 1-phosphate + Adenine in the cytosol. Purine-nucleoside phosphorylase (Deoxyadenosine) (EC 2.4.2.1), encoded by WP_044218884.1.
- Deoxyuridine + Phosphate <=> 2-Deoxy-D-ribose 1-phosphate + Uracil in the cytosol. Deoxyuridine phosphorylase (EC 2.4.2.4), encoded by WP_044218884.1.
- Deoxyguanosine + Phosphate <=> 2-Deoxy-D-ribose 1-phosphate + Guanine in the cytosol. Purine-nucleoside phosphorylase (Deoxyguanosine) (EC 2.4.2.4), encoded by WP_044218884.1.
- Deoxyinosine + Phosphate <=> 2-Deoxy-D-ribose 1-phosphate + Hypoxanthine in the cytosol. Purine-nucleoside phosphorylase (Deoxyinosine) (EC 2.4.2.4), encoded by WP_044218884.1.
- Hypoxanthine + 5-Phospho-alpha-D-ribose 1-diphosphate => IMP + Diphosphate in the cytosol. Hypoxanthine phosphoribosyltransferase (Hypoxanthine) (EC 2.4.2.8), encoded by WP_044220355.1.
- Guanine + H+ + H2O => Ammonium + Xanthine in the cytosol. Guanine deaminase (EC 3.5.4.3), encoded by WP_044216469.1 or WP_044219632.1 or WP_044229210.1.
- H2O + Nicotinamide adenine dinucleotide + Xanthine => H+ + Nicotinamide adenine dinucleotide - reduced + Urate in the cytosol. Xanthine dehydrogenase (EC 1.17.1.4), encoded by WP_044215909.1 or ACO08I_RS22995 or WP_044218002.1 or WP_052516518.1.
- 5-Phospho-alpha-D-ribose 1-diphosphate + Xanthine => Diphosphate + Xanthosine 5'-phosphate in the cytosol. Xanthine phosphoribosyltransferase (EC 2.4.2.8), encoded by WP_044220355.1.
- H2O + Xanthosine 5'-phosphate => Phosphate + Xanthosine in the cytosol. 5'-nucleotidase (XMP) (EC 3.1.3.5), encoded by WP_044226430.1.
- Guanine + 5-Phospho-alpha-D-ribose 1-diphosphate => GMP + Diphosphate in the cytosol. Guanine phosphoribosyltransferase (EC 2.4.2.8), encoded by WP_044220355.1.
- ATP + GMP <=> ADP + GDP in the cytosol. Guanylate kinase (GMP:ATP) (EC 2.7.4.8), encoded by gmk.
- GMP + H2O => Guanosine + Phosphate in the cytosol. 5'-nucleotidase (GMP) (EC 3.1.3.5), encoded by WP_044226430.1.
- Guanosine + Phosphate <=> Guanine + Alpha-D-Ribose 1-phosphate in the cytosol. Purine-nucleoside phosphorylase (Guanosine) (EC 2.4.2.15), encoded by WP_044218884.1.
- 5-Phospho-alpha-D-ribose 1-diphosphate + Uracil => Diphosphate + UMP in the cytosol. Uracil phosphoribosyltransferase (EC 2.4.2.9), encoded by WP_044220847.1 or pyrR or WP_044227124.1.
- H2O + UMP => Phosphate + Uridine in the cytosol. 5'-nucleotidase (UMP) (EC 3.1.3.5), encoded by WP_044226430.1.
- ATP + Uridine => ADP + H+ + UMP in the cytosol. Uridine kinase  ATPUridine (EC 2.7.1.48), encoded by WP_044227749.1.
- ATP + UMP <=> ADP + UDP in the cytosol. UMP kinase (EC 2.7.4.4), encoded by pyrH or WP_044229180.1.
- GTP + Uridine => GDP + H+ + UMP in the cytosol. Uridine kinase (GTP:Uridine) (EC 2.7.1.48), encoded by WP_044227749.1.
- Cytosine + H+ + H2O => Ammonium + Uracil in the cytosol. Cytosine deaminase (EC 3.5.4.1), encoded by WP_044223213.1.
- ATP + CMP <=> ADP + CDP in the cytosol. Cytidylate kinase (CMP) (EC 2.7.4.25), encoded by WP_044229180.1.
- ATP + CDP <=> ADP + CTP in the cytosol. Nucleoside-diphosphate kinase (ATP:CDP) (EC 2.7.4.6), encoded by ACO08I_RS06705.
- CTP + H2O => CDP + H+ + Phosphate in the cytosol. Nucleoside-triphosphatase (CTP) (EC 3.6.1.5), encoded by rsgA.
- CDP + H+ + Phosphoenolpyruvate => CTP + Pyruvate in the cytosol. Pyruvate kinase(4) (EC 2.7.1.40), encoded by pyk.
- CTP + H2O => CMP + H+ + Diphosphate in the cytosol. Nucleoside triphosphate pyrophosphorylase (ctp) (EC 3.6.1.8), encoded by WP_044216599.1 or WP_044223013.1.
- CTP + Reduced thioredoxin => DCTP + H2O + Oxidized thioredoxin in the cytosol. Ribonucleoside triphosphate reductase  CTP (EC 1.17.4.2), encoded by WP_044217161.1.
- DCTP + H+ + H2O => DUTP + Ammonium in the cytosol. DCTP deaminase (EC 3.5.4.13), encoded by dcd.
- DUTP + H2O => DUMP + H+ + Diphosphate in the cytosol. DUTP diphosphatase (EC 3.6.1.23), encoded by WP_044223013.1.
- DUMP + H2O => Deoxyuridine + Phosphate in the cytosol. 5'-nucleotidase (dUMP) (EC 3.1.3.89), encoded by WP_044226430.1.
- ATP + Deoxyuridine => ADP + DUMP + H+ in the cytosol. Deoxyuridine kinase (ATP:Deoxyuridine) (EC 2.7.1.21), encoded by WP_044216831.1.
- DUMP + 5,10-Methylenetetrahydrofolate => 7,8-Dihydrofolate + DTMP in the cytosol. Thymidylate synthase (EC 2.1.1.45), encoded by WP_044215537.1 or WP_044217145.1.
- ATP + DTMP <=> ADP + DTDP in the cytosol. DTMP kinase (EC 2.7.4.9), no gene assigned.
- ATP + DTDP <=> ADP + DTTP in the cytosol. Nucleoside-diphosphate kinase (ATP:dTDP) (EC 2.7.4.6), encoded by ACO08I_RS06705.
- DTTP + H2O => DTMP + H+ + Diphosphate in the cytosol. Nucleoside triphosphate pyrophosphorylase (dttp) (EC 3.6.1.19), encoded by WP_044223013.1.
- DTMP + H2O => Phosphate + Thymidine in the cytosol. 5'-nucleotidase (dTMP) (EC 3.1.3.89), encoded by WP_044226430.1.
- ATP + Thymidine => ADP + DTMP + H+ in the cytosol. Thymidine kinase (ATP:thymidine) (EC 2.7.1.21), encoded by WP_044216831.1.
- ATP + DUMP <=> ADP + DUDP in the cytosol. Uridylate kinase (dUMP) (EC 2.7.4.9), encoded by pyrH or WP_044229180.1.
- ATP + DUDP <=> ADP + DUTP in the cytosol. Nucleoside-diphosphate kinase (ATP:dUDP) (EC 2.7.4.6), encoded by ACO08I_RS06705.
- ATP + DCDP <=> ADP + DCTP in the cytosol. Nucleoside-diphosphate kinase (ATP:dCDP) (EC 2.7.4.6), encoded by ACO08I_RS06705.
- DCTP + H2O => DCMP + H+ + Diphosphate in the cytosol. Nucleoside triphosphate pyrophosphorylase (dctp) (EC 3.6.1.65), encoded by WP_044216599.1 or WP_044223013.1.
- ATP + DCMP <=> ADP + DCDP in the cytosol. Cytidylate kinase (dCMP) (EC 2.7.4.25), encoded by WP_044229180.1.
- DCMP + H2O => Deoxycytidine + Phosphate in the cytosol. 5'-nucleotidase (dCMP) (EC 3.1.3.89), encoded by WP_044226430.1.
- Deoxycytidine + H+ + H2O => Deoxyuridine + Ammonium in the cytosol. Deoxycytidine deaminase (EC 3.5.4.5), encoded by WP_044224204.1.
- CDP + Reduced thioredoxin => DCDP + H2O + Oxidized thioredoxin in the cytosol. Ribonucleoside-diphosphate reductase (CDP) (EC 1.17.4.1), encoded by WP_044220365.1 or WP_044226403.1 or WP_044228314.1.
- 2 GTP => 2 Diphosphate + Cyclic diguanosine monophosphate in the cytosol. Diguanylate cyclase, encoded by WP_044217598.1 or WP_044221514.1 or WP_044226559.1 or WP_044227626.1 or WP_044228207.1 or WP_052515864.1.
- GTP + H+ + H2O => Ammonium + XTP in the cytosol. GTP amine hydrolysis (spontaneous), spontaneous (no gene).
- H2O + XTP => H+ + Diphosphate + Xanthosine 5'-phosphate in the cytosol. Nucleoside triphosphate pyrophosphorylase (xtp) (EC 3.6.1.66), encoded by WP_044228170.1.
- H2O + 5-Phosphoguanylyl(3->5)guanosine => 2 GMP + H+ in the cytosol. Linear diguanylate phosphodiesterase, no gene assigned.
- ATP + GDP <=> ADP + GTP in the cytosol. Nucleoside-diphosphate kinase (ATP:GDP) (EC 2.7.4.6), encoded by ACO08I_RS06705.
- ATP + UDP <=> ADP + UTP in the cytosol. Nucleoside-diphosphate kinase (ATP:UDP) (EC 2.7.4.6), encoded by ACO08I_RS06705.
- H2O + UTP => H+ + Diphosphate + UMP in the cytosol. Nucleoside triphosphate pyrophosphorylase (utp) (EC 3.6.1.8), encoded by WP_044223013.1.
- Reduced thioredoxin + UTP => DUTP + H2O + Oxidized thioredoxin in the cytosol. Ribonucleoside triphosphate reductase  UTP (EC 1.17.4.2), encoded by WP_044217161.1.
- ATP + H+ + Nicotinate D-ribonucleotide <=> Deamino-NAD+ + Diphosphate in the cytosol. Nicotinate-nucleotide adenylyltransferase (EC 2.7.7.18), encoded by WP_044217281.1 or WP_044224202.1.
- CMP + H2O => Cytidine + Phosphate in the cytosol. 5'-nucleotidase (CMP) (EC 3.1.3.91), encoded by WP_044226430.1.
- Cytidine + H+ + H2O => Ammonium + Uridine in the cytosol. Cytidine deaminase (EC 3.5.4.5), encoded by WP_044224204.1.
- ATP + Cytidine => ADP + CMP + H+ in the cytosol. ATP:cytidine 5'-phosphotransferase (EC 2.7.1.48), encoded by WP_044227749.1.
- Cytidine + GTP => CMP + GDP + H+ in the cytosol. Cytidine kinase (GTP) (EC 2.7.1.48), encoded by WP_044227749.1.
- AMP + H2O => Adenosine + Phosphate in the cytosol. 5'-nucleotidase (AMP) (EC 3.1.3.5), encoded by WP_044226430.1.
- Adenosine + H+ + H2O => Inosine + Ammonium in the cytosol. Adenosine deaminase (EC 3.5.4.4), encoded by WP_044221921.1.
- Adenosine + ATP => ADP + AMP + H+ in the cytosol. Adenosine kinase (EC 2.7.1.74), encoded by ACO08I_RS16990 or WP_044219794.1 or ACO08I_RS27520.
- GTP + H2O => GDP + H+ + Phosphate in the cytosol. Nucleoside-triphosphatase (GTP) (EC 3.6.5.6), encoded by rsgA.
- GTP + H2O => GMP + H+ + Diphosphate in the cytosol. Nucleoside triphosphate pyrophosphorylase (gtp) (EC 3.6.1.8), encoded by WP_044223013.1 or WP_081968826.1.
- ATP + H2O => AMP + H+ + Diphosphate in the cytosol. Nucleoside triphosphate pyrophosphorylase (atp) (EC 3.6.1.8), encoded by WP_044223013.1.
- H+ + Phosphoenolpyruvate + UDP => Pyruvate + UTP in the cytosol. Pyruvate kinase(2) (EC 2.7.1.40), encoded by pyk.
- GDP + H+ + Phosphoenolpyruvate => GTP + Pyruvate in the cytosol. Pyruvate kinase(3) (EC 2.7.1.40), encoded by pyk.
- ADP + Reduced thioredoxin => DADP + H2O + Oxidized thioredoxin in the cytosol. Ribonucleoside-diphosphate reductase (ADP) (EC 1.17.4.1), encoded by WP_044220365.1 or WP_044226403.1 or WP_044228314.1.
- ATP + DAMP <=> ADP + DADP in the cytosol. Deoxyadenylate kinase (EC 2.7.4.3), encoded by WP_044219794.1 or WP_052516043.1.
- ATP + DADP <=> ADP + DATP in the cytosol. Nucleoside-diphosphate kinase (ATP:dADP) (EC 2.7.4.6), encoded by ACO08I_RS06705.
- DATP + H+ + H2O => DITP + Ammonium in the cytosol. DATP amine hydrolysis (spontaneous), spontaneous (no gene).
- DITP + H2O => DIMP + H+ + Diphosphate in the cytosol. Nucleoside triphosphate pyrophosphorylase (ditp) (EC 3.6.1.66), encoded by WP_044223013.1 or WP_044228170.1.
- DIMP + H2O => Deoxyinosine + Phosphate in the cytosol. 5'-nucleotidase (dIMP), no gene assigned.
- DATP + H2O => DAMP + H+ + Diphosphate in the cytosol. Nucleoside triphosphate pyrophosphorylase (datp) (EC 3.6.1.19), encoded by WP_044223013.1.
- DAMP + H2O => Deoxyadenosine + Phosphate in the cytosol. 5'-nucleotidase (dAMP) (EC 3.1.3.89), encoded by WP_044226430.1.
- Deoxyadenosine + H+ + H2O => Deoxyinosine + Ammonium in the cytosol. Deoxyadenosine deaminase (EC 3.5.4.4), encoded by WP_044221921.1.
- GDP + Reduced thioredoxin => DGDP + H2O + Oxidized thioredoxin in the cytosol. Ribonucleoside-diphosphate reductase (GDP) (EC 1.17.4.1), encoded by WP_044220365.1 or WP_044226403.1 or WP_044228314.1.
- ATP + DGDP <=> ADP + DGTP in the cytosol. Nucleoside-diphosphate kinase (ATP:dGDP) (EC 2.7.4.6), encoded by ACO08I_RS06705.
- DGTP + H2O => DGMP + H+ + Diphosphate in the cytosol. Nucleoside triphosphate pyrophosphorylase (dgtp) (EC 3.6.1.19), encoded by WP_044223013.1 or WP_081968826.1.
- DGMP + H2O => Deoxyguanosine + Phosphate in the cytosol. 5'-nucleotidase (dGMP) (EC 3.1.3.89), encoded by WP_044226430.1.
- Reduced thioredoxin + UDP => DUDP + H2O + Oxidized thioredoxin in the cytosol. Ribonucleoside-diphosphate reductase (UDP) (EC 1.17.4.1), encoded by WP_044220365.1 or WP_044226403.1 or WP_044228314.1.
- ATP + Reduced thioredoxin => DATP + H2O + Oxidized thioredoxin in the cytosol. Ribonucleoside triphosphate reductase  ATP (EC 1.17.4.2), encoded by WP_044217161.1.
- GTP + Reduced thioredoxin => DGTP + H2O + Oxidized thioredoxin in the cytosol. Ribonucleoside triphosphate reductase  GTP (EC 1.17.4.2), encoded by WP_044217161.1.